Homologous recombination - Roseateles amylovorans
KEGG pathway roi03440
Organism: Roseateles amylovorans (Prokaryotes > Bacteria > Betaproteobacteria > Roseateles)
The steps and any description are KEGG's general ones. This genome's genes are matched to them by orthology.
Only part of this genome's gene assignments is listed here.
Class: Genetic Information Processing > Replication and repair

Genes
pnp (N4261_14745): polyribonucleotide nucleotidyltransferase [K00962; EC 2.7.7.8]
ruvC (N4261_20140): crossover junction endodeoxyribonuclease RuvC [K01159; EC 3.1.21.10]
dnaB (N4261_18665): replicative DNA helicase [K02314; EC 5.6.2.3]
dnaG (N4261_18585): DNA primase [K02316; EC 2.7.7.101]
polA (N4261_07185): DNA polymerase I [K02335; EC 2.7.7.7]
dnaE (N4261_16760): DNA polymerase III subunit alpha [K02337; EC 2.7.7.7]
dnaN (N4261_00010): DNA polymerase III subunit beta [K02338; EC 2.7.7.7]
N4261_15220: DNA polymerase III subunit chi [K02339; EC 2.7.7.7]
holA (N4261_24765): DNA polymerase III subunit delta [K02340; EC 2.7.7.7]
holB (N4261_17025): DNA polymerase III subunit delta' [K02341; EC 2.7.7.7]
N4261_00460: 3'-5' exonuclease [K02342; EC 2.7.7.7]
dnaQ (N4261_09735): DNA polymerase III subunit epsilon [K02342; EC 2.7.7.7]
priB (N4261_18680): primosomal replication protein N [K02686]
ssb (N4261_24955): single-strand DNA-binding protein [K03111]
N4261_24300: DNA topoisomerase III [K03169; EC 5.6.2.1]
ruvB (N4261_23850): Holliday junction branch migration DNA helicase RuvB [K03551; EC 5.6.2.4]
recA (N4261_25145): recombination protein RecA [K03553]
recO (N4261_21855): DNA repair protein RecO (recombination protein O) [K03584]
recN (N4261_20935): DNA repair protein RecN (Recombination protein N) [K03631]
recQ (N4261_24965): DNA helicase RecQ [K03654; EC 5.6.2.4]
recG (N4261_00800): ATP-dependent DNA helicase RecG [K03655; EC 5.6.2.4]
N4261_07155: UvrD-helicase domain-containing protein [K03657; EC 5.6.2.4]
N4261_16060: ATP-dependent helicase [K03657; EC 5.6.2.4]
N4261_02485: primosomal protein N' [K04066; EC 5.6.2.4]
recR (N4261_18500): recombination protein RecR [K06187]
recJ (N4261_07040): single-stranded-DNA-specific exonuclease [K07462; EC 3.1.-.-]
